A KEGG organism pathway
Organism: Streptococcus chenjunshii (Prokaryotes > Bacteria > Bacilli > Streptococcus)
The steps and any description are KEGG's general ones. This genome's genes are matched to them by orthology.
Only part of this genome's gene assignments is listed here.

Reactions
L-Glutamate => 4-Aminobutanoate. L-Glutamate <=> 4-Aminobutanoate + CO2 (R00261, EC 4.1.1.15). Catalysed by glutamate decarboxylase: DDV21_009535.
L-Glutamate <=> Ammonia + 2-Oxoglutarate. L-Glutamate + NADP+ + H2O <=> 2-Oxoglutarate + Ammonia + NADPH + H+ (R00248, EC 1.4.1.4). Catalysed by glutamate dehydrogenase (NADP+): DDV21_006915.
L-Glutamate => L-Glutamine. ATP + L-Glutamate + Ammonia <=> ADP + Orthophosphate + L-Glutamine (R00253, EC 6.3.1.2). Catalysed by glutamine synthetase: glnA (DDV21_001920).
L-Glutamine => D-Glucosamine 6-phosphate. L-Glutamine + D-Fructose 6-phosphate <=> L-Glutamate + D-Glucosamine 6-phosphate (R00768, EC 2.6.1.16). Catalysed by glutamine---fructose-6-phosphate transaminase (isomerizing): glmS (DDV21_005770).
L-Alanine <=> Pyruvate. L-Alanine + 2-Oxoglutarate <=> Pyruvate + L-Glutamate (R00258, EC 2.6.1.2). Catalysed by alanine-synthesizing transaminase: DDV21_002715.
Pyruvate => L-Alanine. L-Alanine + NAD+ + H2O <=> Pyruvate + Ammonia + NADH + H+ (R00396, EC 1.4.1.1). Catalysed by alanine dehydrogenase: ald (DDV21_004475).
L-Aspartate => L-Asparagine. ATP + L-Aspartate + Ammonia <=> AMP + Diphosphate + L-Asparagine (R00483, EC 6.3.1.1). Catalysed by aspartate--ammonia ligase: DDV21_003325.
N6-(1,2-Dicarboxyethyl)-AMP => Fumarate. N6-(1,2-Dicarboxyethyl)-AMP <=> Fumarate + AMP (R01083, EC 4.3.2.2). Catalysed by adenylosuccinate lyase: DDV21_000405.
N-(L-Arginino)succinate => Fumarate. N-(L-Arginino)succinate <=> Fumarate + L-Arginine (R01086, EC 4.3.2.1). Catalysed by argininosuccinate lyase: argH (DDV21_001660).

This pathway is Alanine, aspartate and glutamate metabolism - Streptococcus chenjunshii.
KEGG pathway schj00250
Class: Metabolism > Amino acid metabolism
